Retinol metabolism - Drosophila persimilis
KEGG pathway dpe00830
Organism: Drosophila persimilis (Eukaryotes > Animals > Insects > Diptera)
Derived from the reference map by orthology, which does not show that the pathway is active here.
Class: Metabolism > Metabolism of cofactors and vitamins

## Reactions
- Retinoate => all-trans-Retinoyl-beta-glucuronide. Retinoate + UDP-glucuronate <=> all-trans-Retinoyl-beta-glucuronide + UDP (R02902, EC 2.4.1.17). Catalysed by glucuronosyltransferase: 6588742, Ugt307A1 (6595462), Ugt37E1 (6589243), 6594478, Ugt35A1 (6594480), 6593809, Ugt37D1 (6589242), Ugt316A1 (6601498), Ugt49B1 (6591137), Ugt36A1 (6589028), 6588740, Ugt36F1 (6588738), 6588739, 6588699, Ugt37C2 (6589244), 6593810, Ugt35C1 (6594076), Ugt302K1 (6594473), Ugt304A1 (6594481), Ugt303A1 (6594482), Ugt317A1 (6595368), Ugt301D1 (113565648), 6593808, Ugt49C1 (6591138).
- 11-cis-Retinol => 11-cis-Retinyl palmitate. Palmitoyl-CoA + 11-cis-Retinol <=> CoA + 11-cis-Retinyl palmitate (R08381, EC 2.3.1.76). Catalysed by diacylglycerol O-acyltransferase 1: mdy (6589755).
- 9-cis-Retinol <=> 9-cis-Retinal. 9-cis-Retinol + NADP+ <=> 9-cis-Retinal + NADPH + H+ (R08383, EC 1.1.1.-). Catalysed by dehydrogenase/reductase SDR family member 4: Dhrs4 (6599495); retinol dehydrogenase 12: 6602084.
- Retinol <=> Retinal. Retinol + NAD+ <=> Retinal + NADH + H+ (R02124, EC 1.1.1.1, 1.1.1.105). Catalysed by alcohol dehydrogenase: 6593284; S-(hydroxymethyl)glutathione dehydrogenase / alcohol dehydrogenase: Fdh (6594021); all-trans-retinol dehydrogenase (NAD+): 6593370, 6589354, 6598809.
- Retinol => Retinyl ester. Acyl-CoA + Retinol <=> CoA + Retinyl ester (R02366, EC 2.3.1.76). Catalysed by diacylglycerol O-acyltransferase 1: mdy.
- Retinol <=> Retinyl palmitate. Palmitoyl-CoA + Retinol <=> CoA + Retinyl palmitate (R02367, EC 2.3.1.76). Catalysed by diacylglycerol O-acyltransferase 1: mdy.
- Retinol <=> Retinal. Retinol + NADP+ <=> Retinal + NADPH + H+ (R08379, EC 1.1.1.300). Catalysed by dehydrogenase/reductase SDR family member 4: Dhrs4; retinol dehydrogenase 12: 6602084.
